A KEGG organism pathway
Organism: Oenococcus sp. UCMA 16435 (Prokaryotes > Bacteria > Bacilli > Oenococcus)
Genes are placed on KEGG's reference pathway by orthology. The organism may not use every step.

Genes
  DSM07_09745: tRNA-Met [K14230]
  DSM07_09750: tRNA-Ile [K14230]
  DSM07_09760: tRNA-Met [K14230]
  dnaK (DSM07_09315): molecular chaperone DnaK [K04043]
  groL (DSM07_02780): chaperonin GroEL [K04077; EC 5.6.1.7]

The pathway described above: Integrated stress response (ISR) signaling pathway - Oenococcus sp. UCMA 16435
KEGG pathway oen04156
Class: Cellular Processes > Cell growth and death
